A KEGG organism pathway
Organism: Marinithermus hydrothermalis (Prokaryotes > Bacteria > Deinococcota > Marinithermus)
Projected from a reference pathway through KEGG orthologs, so not all of it need apply to this organism.

## Reactions
* di-trans,poly-cis-Undecaprenyl diphosphate => di-trans,poly-cis-Undecaprenyl phosphate. di-trans,poly-cis-Undecaprenyl diphosphate + H2O <=> di-trans,poly-cis-Undecaprenyl phosphate + Orthophosphate (R05627, EC 3.6.1.27). Catalysed by undecaprenyl-diphosphatase: Marky_0770.
* UDP-N-acetyl-D-glucosamine + di-trans,poly-cis-Undecaprenyl phosphate => N-Acetyl-alpha-D-glucosaminyl-diphospho-ditrans,octacis-undecaprenol. UDP-N-acetyl-D-glucosamine + di-trans,poly-cis-Undecaprenyl phosphate <=> N-Acetyl-alpha-D-glucosaminyl-diphospho-ditrans,octacis-undecaprenol + UMP (R12859, EC 2.7.8.33). Catalysed by UDP-GlcNAc:undecaprenyl-phosphate/decaprenyl-phosphate GlcNAc-1-phosphate transferase: Marky_1581.
* N-Acetyl-alpha-D-glucosaminyl-diphospho-ditrans,octacis-undecaprenol + UDP-N-acetyl-D-mannosamine => N-Acetyl-beta-D-mannosaminyl-(1->4)-N-acetyl-alpha-D-glucosaminyl-diphospho-ditrans,octacis-undecaprenol. UDP-N-acetyl-D-mannosamine + N-Acetyl-alpha-D-glucosaminyl-diphospho-ditrans,octacis-undecaprenol <=> N-Acetyl-beta-D-mannosaminyl-(1->4)-N-acetyl-alpha-D-glucosaminyl-diphospho-ditrans,octacis-undecaprenol + UDP (R06129, EC 2.4.1.187). Catalysed by N-acetylglucosaminyldiphosphoundecaprenol N-acetyl-beta-D-mannosaminyltransferase: Marky_0961.
* UDP-D-glucose + 1,2-Diacyl-sn-glycerol => alpha-Glc-DAG. UDP-D-glucose + 1,2-Diacyl-sn-glycerol <=> UDP + alpha-Glc-DAG (R12902, EC 2.4.1.337). Catalysed by 1,2-diacylglycerol 3-alpha-glucosyltransferase: Marky_1243.

## Other genes on the map
* Marky_0268: cell envelope-related transcriptional attenuator [K01005; EC 2.7.8.-]
* Marky_1826: glycosyl transferase, WecB/TagA/CpsF family

Name of this pathway: Teichoic acid biosynthesis - Marinithermus hydrothermalis
KEGG pathway mhd00552
Class: Metabolism > Glycan biosynthesis and metabolism

Teichoic acids (TAs) are a class of cell surface glycopolymers found in the cell wall of Gram-positive bacteria. They are anionic polymers consisting of glycerol phosphate (GroP) or ribitol phosphate (RboP) repeat units linked by phosphodiester bonds. There are two types of teichoic acids: wall teichoic acid (WTA), which is attached to peptidoglycan by a disaccharide linkage unit, and lipoteichoic acid (LTA), which is attached to the plasma membrane by the Glc-DAG anchor. The repat units of both WTA and LTA may further be modified by glycosyl residues and/or D-alanine esters, generating structural variations.
